Cell cycle - Caulobacter - Labrenzia sp. THAF35
KEGG pathway labt04112
Organism: Labrenzia sp. THAF35 (Prokaryotes > Bacteria > Alphaproteobacteria > Labrenzia)
Genes are placed on KEGG's reference pathway by orthology. The organism may not use every step.
Class: Cellular Processes > Cell growth and death

Interactions and regulation (reference wiring, genes placed by orthology):
* dnaA1/dnaA2 induces expression of podJ and dnaC.
* podJ binds pleC1/pleC2.
* pleC1/pleC2 inhibits divK by dephosphorylation.
* pleC1/pleC2 binds FIU93_17465 [divJ].
* divK inhibits FIU93_16015 [cckA].
* FIU93_16015 [cckA] activates FIU93_10635 [chpT] by phosphorylation.
* FIU93_10635 [chpT] activates ctrA by phosphorylation.
* FIU93_10635 [chpT] inhibits dctD3 by phosphorylation.
* ctrA induces expression of divK, FIU93_14865 [ftsQ], ftsZ, ftsA, ftsW, murG2, dpnA1, FIU93_02205 [flp]/FIU93_09050 [flp] and pleD2.
* ctrA represses expression of podJ.
* FIU93_17465 [divJ] activates divK by phosphorylation.
* lon2 inhibits dpnA1.
* The complex of clpP1/clpP2 + clpX inhibits ctrA.
* The complex of clpP1/clpP2 + clpX inhibits dctD3.

Genes:
* lon2 (FIU93_19275): Lon protease [K01338; EC 3.4.21.53]
* clpP1 (FIU93_18875): ATP-dependent Clp protease proteolytic subunit precursor [K01358; EC 3.4.21.92]
* clpP2 (FIU93_19265): ATP-dependent Clp protease proteolytic subunit [K01358; EC 3.4.21.92]
* dnaA1 (FIU93_00005): Chromosomal replication initiator protein DnaA [K02313]
* dnaA2 (FIU93_04095): Chromosomal replication initiator protein DnaA [K02313]
* dnaC (FIU93_23910): Replicative DNA helicase [K02314; EC 5.6.2.3]
* murG2 (FIU93_14845): UDP-N-acetylglucosamine--N-acetylmuramyl-(pentapeptide) pyrophosphoryl-undecaprenol N-acetylglucosamine transferase [K02563; EC 2.4.1.227]
* FIU93_02205: Flp/Fap pilin component [K02651]
* FIU93_09050: Flp/Fap pilin component [K02651]
* ftsZ (FIU93_14875): Cell division protein FtsZ [K03531]
* clpX (FIU93_19270): ATP-dependent Clp protease ATP-binding subunit ClpX [K03544]
* ftsW (FIU93_14840): Lipid II flippase FtsW [K03588; EC 2.4.99.28]
* FIU93_14865: cell division protein FtsQ [K03589]
* ftsA (FIU93_14870): Cell division protein FtsA [K03590]
* pleC1 (FIU93_22505): Non-motile and phage-resistance protein [K07716; EC 2.7.13.3]
* pleC2 (FIU93_25890): Non-motile and phage-resistance protein [K07716; EC 2.7.13.3]
* FIU93_17465: hypothetical protein [K11357; EC 2.7.13.3]
* divK (FIU93_23465): Polar-differentiation response regulator DivK [K11443]
* mmpA (FIU93_19525): Metalloprotease MmpA [K11749; EC 3.4.24.-]
* dpnA1 (FIU93_00520): Modification methylase DpnIIB [K13581; EC 2.1.1.72]
* podJ (FIU93_27930): localization factor PodJL [K13582]
* ctrA (FIU93_10675): Cell cycle response regulator CtrA [K13584]
* FIU93_16015: Blue-light-activated protein [K13587; EC 2.7.13.3]
* FIU93_10635: hypothetical protein [K13588]
* dctD3 (FIU93_10160): C4-dicarboxylate transport transcriptional regulatory protein DctD [K13589]
* pleD2 (FIU93_20935): diguanylate cyclase [K13590; EC 2.7.7.65]
